Organism: Actinomyces radicidentis. Proteins placed by automatic annotation (unreviewed entries).

Sub-pathway: FMN from riboflavin (ATP route)
Step 1 of 1: riboflavin kinase (EC 2.7.1.26); FAD synthase (EC 2.7.7.2). Genes: AXF14_08910 (A0A109W2U2)
  riboflavin + ATP = FMN + ADP + H(+) [RHEA:14357]
  FMN + ATP + H(+) = FAD + diphosphate [RHEA:17237]

Pathway: FMN biosynthesis (cofactor biosynthesis) in Actinomyces radicidentis.
